CDP-diacylglycerol biosynthesis in Bradyrhizobium manausense

Class: Phospholipid metabolism. Proteins placed by automatic annotation (unreviewed entries).

Sub-pathway: CDP-diacylglycerol from sn-glycerol 3-phosphate
Step 3 of 3: phosphatidate cytidylyltransferase (EC 2.7.7.41). Genes: AOQ71_33040 (A0A0R3D1R1)
  a 1,2-diacyl-sn-glycero-3-phosphate + CTP + H(+) = a CDP-1,2-diacyl-sn-glycerol + diphosphate [RHEA:16229]
